A KEGG organism pathway
Organism: Geobacillus stearothermophilus (Prokaryotes > Bacteria > Bacilli > Geobacillus)
The steps and any description are KEGG's general ones. This genome's genes are matched to them by orthology.

Genes
- GT50_10205: N-acetylmuramoyl-L-alanine amidase [K01448; EC 3.5.1.28]
- GT50_07625: N-acetylmuramoyl-L-alanine amidase [K01448; EC 3.5.1.28]
- GT50_08155: N-acetylmuramoyl-L-alanine amidase [K01448; EC 3.5.1.28]
- GT50_10505: N-acetylmuramoyl-L-alanine amidase [K01448; EC 3.5.1.28]
- GT50_01225: N-acetylmuramoyl-L-alanine amidase [K01448; EC 3.5.1.28]
- GT50_11425: peptidase S1 [K04771; EC 3.4.21.107]

This pathway is Cationic antimicrobial peptide (CAMP) resistance - Geobacillus stearothermophilus.
KEGG pathway gse01503
Class: Human Diseases > Drug resistance: antimicrobial
